A KEGG organism pathway
Organism: Streptomyces kanamyceticus (Prokaryotes > Bacteria > Actinomycetota > Streptomyces)
Genes are placed on KEGG's reference pathway by orthology. The organism may not use every step.

Reaction sequence 1:
(1) L-Aspartate => 4-Phospho-L-aspartate. ATP + L-Aspartate <=> ADP + 4-Phospho-L-aspartate (R00480, EC 2.7.2.4). Catalysed by aspartate kinase: CP970_20200.
(2) 4-Phospho-L-aspartate => L-Aspartate 4-semialdehyde. L-Aspartate 4-semialdehyde + Orthophosphate + NADP+ <=> 4-Phospho-L-aspartate + NADPH + H+ (R02291, EC 1.2.1.11). Catalysed by aspartate-semialdehyde dehydrogenase: CP970_20195, CP970_28700.
(3) L-Aspartate 4-semialdehyde <=> L-Homoserine. L-Homoserine + NAD+ <=> L-Aspartate 4-semialdehyde + NADH + H+ (R01773, EC 1.1.1.3). Catalysed by homoserine dehydrogenase: CP970_13740. Alternatively: L-Homoserine + NADP+ <=> L-Aspartate 4-semialdehyde + NADPH + H+ (R01775, EC 1.1.1.3). Catalysed by homoserine dehydrogenase: CP970_13740.
(4) L-Homoserine => O-Phospho-L-homoserine. ATP + L-Homoserine <=> ADP + O-Phospho-L-homoserine (R01771, EC 2.7.1.39). Catalysed by homoserine kinase: CP970_13730.
(5) O-Phospho-L-homoserine => L-Threonine. O-Phospho-L-homoserine + H2O <=> L-Threonine + Orthophosphate (R01466, EC 4.2.3.1). Catalysed by threonine synthase: CP970_13735, CP970_23925.

Reaction sequence 2:
(1) L-Aspartate => 4-Phospho-L-aspartate. Reaction R00480 (CP970_20200), as in step 1 of reaction sequence 1.
(2) 4-Phospho-L-aspartate => L-Aspartate 4-semialdehyde. Reaction R02291 (CP970_20195, CP970_28700), as in step 2 of reaction sequence 1.
(3) L-Aspartate 4-semialdehyde => L-2,4-Diaminobutanoate. L-Glutamate + L-Aspartate 4-semialdehyde <=> 2-Oxoglutarate + L-2,4-Diaminobutanoate (R06977, EC 2.6.1.76). Catalysed by diaminobutyrate-2-oxoglutarate transaminase: CP970_11345, ectB (CP970_33770).
(4) L-2,4-Diaminobutanoate => N(gamma)-Acetyldiaminobutyrate. L-2,4-Diaminobutanoate + Acetyl-CoA <=> N(gamma)-Acetyldiaminobutyrate + CoA (R06978, EC 2.3.1.178). Catalysed by L-2,4-diaminobutyric acid acetyltransferase: ectA (CP970_33775).
(5) N(gamma)-Acetyldiaminobutyrate => Ectoine. N(gamma)-Acetyldiaminobutyrate <=> H2O + Ectoine (R06979, EC 4.2.1.108). Catalysed by L-ectoine synthase: CP970_33765.

Reaction sequence 3:
(1) 3-Phospho-D-glycerate <=> 3-Phosphonooxypyruvate. 3-Phospho-D-glycerate + NAD+ <=> 3-Phosphonooxypyruvate + NADH + H+ (R01513, EC 1.1.1.95). Catalysed by D-3-phosphoglycerate dehydrogenase / 2-oxoglutarate reductase: CP970_12735, CP970_39145.
(2) 3-Phosphonooxypyruvate <=> O-Phospho-L-serine. O-Phospho-L-serine + 2-Oxoglutarate <=> 3-Phosphonooxypyruvate + L-Glutamate (R04173, EC 2.6.1.52). Catalysed by phosphoserine aminotransferase: serC (CP970_24290).
(3) O-Phospho-L-serine => L-Serine. O-Phospho-L-serine + H2O <=> L-Serine + Orthophosphate (R00582, EC 3.1.3.3). Catalysed by phosphoserine phosphatase: CP970_21640, serB (CP970_34100).

Reaction sequence 4:
(1) Glycine + Lipoylprotein <=> [Protein]-S8-aminomethyldihydrolipoyllysine + CO2 (R03425, EC 1.4.4.2). Catalysed by glycine cleavage system P protein (glycine dehydrogenase): gcvP (CP970_37305); glycine cleavage system P protein (glycine dehydrogenase) subunit 1: CP970_00180; glycine cleavage system P protein (glycine dehydrogenase) subunit 2: CP970_00175.
(2) [Protein]-S8-aminomethyldihydrolipoyllysine + Tetrahydrofolate <=> Dihydrolipoylprotein + 5,10-Methylenetetrahydrofolate + Ammonia (R04125, EC 2.1.2.10). Catalysed by glycine cleavage system T protein (aminomethyltransferase): gcvT (CP970_12975).
(3) Dihydrolipoylprotein => Lipoylprotein. Dihydrolipoylprotein + NAD+ <=> Lipoylprotein + NADH + H+ (R03815, EC 1.8.1.4). Catalysed by dihydrolipoyl dehydrogenase: lpdA (CP970_31745), lpdA (CP970_41240).
(4) From the substrate of step 2: Glycine + Tetrahydrofolate => Ammonia + 5,10-Methylenetetrahydrofolate. Glycine + Tetrahydrofolate + NAD+ <=> 5,10-Methylenetetrahydrofolate + Ammonia + CO2 + NADH + H+ (R01221, EC 1.4.1.27). Catalysed by glycine cleavage system P protein (glycine dehydrogenase): gcvP; glycine cleavage system P protein (glycine dehydrogenase) subunit 1: CP970_00180; glycine cleavage system P protein (glycine dehydrogenase) subunit 2: CP970_00175; dihydrolipoyl dehydrogenase: lpdA; glycine cleavage system T protein (aminomethyltransferase): gcvT; glycine cleavage system H protein: gcvH (CP970_12980).

Reaction sequence 5:
(1) L-Serine + L-Homocysteine => L-Cystathionine. L-Serine + L-Homocysteine <=> L-Cystathionine + H2O (R01290, EC 4.2.1.22). Catalysed by cystathionine beta-synthase: CP970_25990.
(2) L-Cystathionine <=> L-Cysteine. L-Cystathionine + H2O <=> L-Cysteine + Ammonia + 2-Oxobutanoate (R01001, EC 4.4.1.1). Catalysed by cystathionine gamma-lyase: CP970_21660.

Reaction sequence 6 (genes listed for only part of it):
(1) Betaine => N,N-Dimethylglycine. Reaction R13016. No gene is listed for this step.
(2) N,N-Dimethylglycine => Sarcosine. N,N-Dimethylglycine + Tetrahydrofolate + Oxygen <=> Sarcosine + 5,10-Methylenetetrahydrofolate + Hydrogen peroxide (R01564, EC 1.5.3.10). Catalysed by dimethylglycine oxidase: CP970_37115.
(3) Sarcosine => Glycine. Sarcosine + H2O + Oxygen <=> Glycine + Formaldehyde + Hydrogen peroxide (R00610, EC 1.5.3.1). Catalysed by sarcosine oxidase: CP970_37110.
(4) Glycine <=> L-Serine. 5,10-Methylenetetrahydrofolate + Glycine + H2O <=> Tetrahydrofolate + L-Serine (R00945, EC 2.1.2.1). Catalysed by glycine hydroxymethyltransferase: CP970_12985, CP970_13690, CP970_16580.
(5) L-Serine => Pyruvate. L-Serine <=> Pyruvate + Ammonia (R00220, EC 4.3.1.17, 4.3.1.19). Catalysed by L-serine dehydratase: CP970_12990; threonine dehydratase: CP970_15800.

Further reactions:
  Betaine aldehyde => Betaine. Betaine aldehyde + NAD+ + H2O <=> Betaine + NADH + 2 H+ (R02565, EC 1.2.1.8). Catalysed by betaine-aldehyde dehydrogenase: CP970_11950, CP970_12005, CP970_16665.
  Betaine aldehyde => Betaine. Betaine aldehyde + NADP+ + H2O <=> Betaine + NADPH + 2 H+ (R02566, EC 1.2.1.8). Catalysed by betaine-aldehyde dehydrogenase: CP970_11950, CP970_12005, CP970_16665.
  L-2,4-Diaminobutanoate => 1,3-Diaminopropane. L-2,4-Diaminobutanoate <=> 1,3-Diaminopropane + CO2 (R07650, EC 4.1.1.86). Catalysed by L-2,4-diaminobutyrate decarboxylase: CP970_08985, CP970_10820, CP970_27940, CP970_32690.
  Ectoine => 5-Hydroxyectoine. Ectoine + 2-Oxoglutarate + Oxygen <=> 5-Hydroxyectoine + Succinate + CO2 (R08050, EC 1.14.11.55). Catalysed by ectoine hydroxylase: thpD (CP970_33760).
  L-Threonine <=> Glycine. L-Threonine <=> Glycine + Acetaldehyde (R00751, EC 4.1.2.48). Catalysed by threonine aldolase: CP970_38440.
  Sarcosine => Betaine. 2 S-Adenosyl-L-methionine + Sarcosine <=> 2 S-Adenosyl-L-homocysteine + Betaine (R10061, EC 2.1.1.157). Catalysed by sarcosine/dimethylglycine N-methyltransferase: CP970_42925.
  Glycine <=> L-2-Amino-3-oxobutanoic acid. Acetyl-CoA + Glycine <=> CoA + L-2-Amino-3-oxobutanoic acid (R00371, EC 2.3.1.29). Catalysed by glycine C-acetyltransferase: CP970_04210.
  Aminoacetone => Methylglyoxal. Aminoacetone + H2O + Oxygen <=> Methylglyoxal + Ammonia + Hydrogen peroxide (R02529, EC 1.4.3.21, 1.4.3.4). Catalysed by monoamine oxidase: CP970_08560; primary-amine oxidase: CP970_09450.
  Glycine <=> Glyoxylate. Glycine + 2-Oxoglutarate <=> Glyoxylate + L-Glutamate (R00372, EC 2.6.1.44). Catalysed by alanine-glyoxylate transaminase / serine-glyoxylate transaminase / serine-pyruvate transaminase: CP970_39270.
  Glycine <=> L-Allothreonine. L-Allothreonine <=> Glycine + Acetaldehyde (R06171, EC 4.1.2.48). Catalysed by threonine aldolase: CP970_38440.
  L-Threonine => 2-Oxobutanoate. L-Threonine <=> 2-Oxobutanoate + Ammonia (R00996, EC 4.3.1.19). Catalysed by threonine dehydratase: CP970_15800.
  L-Threonine => L-2-Amino-3-oxobutanoic acid. L-Threonine + NAD+ <=> L-2-Amino-3-oxobutanoic acid + NADH + H+ (R01465, EC 1.1.1.103). Catalysed by threonine 3-dehydrogenase: CP970_04215.
  L-Serine <=> Hydroxypyruvate. L-Serine + Pyruvate <=> Hydroxypyruvate + L-Alanine (R00585, EC 2.6.1.51). Catalysed by alanine-glyoxylate transaminase / serine-glyoxylate transaminase / serine-pyruvate transaminase: CP970_39270.
  L-Serine <=> Glycine. L-Serine + Glyoxylate <=> Hydroxypyruvate + Glycine (R00588, EC 2.6.1.45). Catalysed by alanine-glyoxylate transaminase / serine-glyoxylate transaminase / serine-pyruvate transaminase: CP970_39270.
  L-Serine => L-Cysteine. L-Serine + Hydrogen sulfide <=> L-Cysteine + H2O (R00891, EC 4.2.1.22). Catalysed by cystathionine beta-synthase: CP970_25990.
  L-Serine => Phosphatidylserine. CDP-diacylglycerol + L-Serine <=> CMP + Phosphatidylserine (R01800, EC 2.7.8.8). Catalysed by CDP-diacylglycerol---serine O-phosphatidyltransferase: pssA (CP970_06770).
  L-Serine => L-Tryptophan. L-Serine + Indoleglycerol phosphate <=> L-Tryptophan + D-Glyceraldehyde 3-phosphate + H2O (R02722, EC 4.2.1.20). Catalysed by tryptophan synthase alpha chain: CP970_32515; tryptophan synthase beta chain: trpB (CP970_32510).
  D-Glycerate => 2-Phospho-D-glycerate. D-Glycerate + ATP <=> 2-Phospho-D-glycerate + ADP (R08572, EC 2.7.1.165). Catalysed by glycerate 2-kinase: CP970_06800, CP970_31930.
  2-Phospho-D-glycerate <=> 3-Phospho-D-glycerate (R01518, EC 5.4.2.11). Catalysed by 2,3-bisphosphoglycerate-dependent phosphoglycerate mutase: CP970_23555.

The pathway described above: Glycine, serine and threonine metabolism - Streptomyces kanamyceticus
KEGG pathway ska00260
Class: Metabolism > Amino acid metabolism

Modules complete in this genome:
  Serine biosynthesis, glycerate-3P => serine (M00020)
  Ectoine biosynthesis, aspartate => ectoine (M00033)
  Cysteine biosynthesis, homocysteine + serine => cysteine (M00338)
  Threonine biosynthesis, aspartate => homoserine => threonine (M00018)
  Glycine cleavage system (M00621)
